# RNA processing > RNA modification > histidine-tRNA maturation

Organism: Selaginella moellendorffii
Source: MapMan bin assignment (PLAZA 5.0)

RNA processing > RNA modification > histidine-tRNA maturation > histidine-tRNA guanylyltransferase (ICA) (1):
- SMO146G0027

Identifier: 16.5.10
Parent bin: RNA processing > RNA modification
Child terms with annotated genes: RNA processing > RNA modification > histidine-tRNA maturation > histidine-tRNA guanylyltransferase (ICA) (1)
